Pentose phosphate pathway in Roseateles depolymerans

Class: Carbohydrate degradation. Proteins placed by automatic annotation (unreviewed entries).

Sub-pathway: D-ribose 5-phosphate from D-ribulose 5-phosphate (non-oxidative stage)
Step 1 of 1: ribose-5-phosphate isomerase (EC 5.3.1.6). Genes: rpiA (RD2015_1928, A0A0U3LN93)
  aldehydo-D-ribose 5-phosphate = D-ribulose 5-phosphate [RHEA:14657]

Sub-pathway: D-glyceraldehyde 3-phosphate and beta-D-fructose 6-phosphate from D-ribose 5-phosphate and D-xylulose 5-phosphate (non-oxidative stage)
Step 2 of 3: transaldolase (EC 2.2.1.2). Genes: tal (RD2015_993, A0A0U3LBQ2)
  D-sedoheptulose 7-phosphate + D-glyceraldehyde 3-phosphate = D-erythrose 4-phosphate + beta-D-fructose 6-phosphate [RHEA:17053]

Sub-pathway: D-ribulose 5-phosphate from D-glucose 6-phosphate (oxidative stage)
Step 1 of 3: glucose-6-phosphate dehydrogenase (NADP(+)) (EC 1.1.1.49); glucose-6-phosphate dehydrogenase [NAD(P)(+)] (EC 1.1.1.363). Genes: zwf (RD2015_992, A0A0U3L2E2)
  D-glucose 6-phosphate + NADP(+) = 6-phospho-D-glucono-1,5-lactone + NADPH + H(+) [RHEA:15841]
